Pathway: Valine, leucine and isoleucine biosynthesis - Pseudomonas izuensis
KEGG pathway piz00290
Organism: Pseudomonas izuensis (Prokaryotes > Bacteria > other Gammaproteobacteria > Pseudomonas)
Projected from a reference pathway through KEGG orthologs, so not all of it need apply to this organism.
Class: Metabolism > Amino acid metabolism

Valine/isoleucine biosynthesis, pyruvate => valine / 2-oxobutanoate => isoleucine (module M00019, complete in this genome):
(1) Pyruvate => (S)-2-Acetolactate. (S)-2-Acetolactate + CO2 <=> 2 Pyruvate (R00226, EC 2.2.1.6). Catalysed by acetolactate synthase I/II/III large subunit: LAB08_R49230, LAB08_R51920, LAB08_R08800, LAB08_R21330; acetolactate synthase I/III small subunit: ilvN (LAB08_R51910).
(2) (S)-2-Acetolactate <=> 3-Hydroxy-3-methyl-2-oxobutanoic acid (R05071, EC 1.1.1.86). Catalysed by ketol-acid reductoisomerase: ilvC (LAB08_R51900).
(3) 3-Hydroxy-3-methyl-2-oxobutanoic acid <=> (R)-2,3-Dihydroxy-3-methylbutanoate. (R)-2,3-Dihydroxy-3-methylbutanoate + NADP+ <=> 3-Hydroxy-3-methyl-2-oxobutanoic acid + NADPH + H+ (R04440, EC 1.1.1.86). Catalysed by ketol-acid reductoisomerase: ilvC.
  Alternative to steps 2-3: (S)-2-Acetolactate => (R)-2,3-Dihydroxy-3-methylbutanoate. (R)-2,3-Dihydroxy-3-methylbutanoate + NADP+ <=> (S)-2-Acetolactate + NADPH + H+ (R04439, EC 1.1.1.86). Catalysed by ketol-acid reductoisomerase: ilvC.
(4) (R)-2,3-Dihydroxy-3-methylbutanoate => 3-Methyl-2-oxobutanoic acid. (R)-2,3-Dihydroxy-3-methylbutanoate <=> 3-Methyl-2-oxobutanoic acid + H2O (R04441, EC 4.2.1.9). Catalysed by dihydroxy-acid dehydratase: ilvD (LAB08_R57460), ilvD (LAB08_R36870).
(5) 3-Methyl-2-oxobutanoic acid => L-Valine. L-Valine + 2-Oxoglutarate <=> 3-Methyl-2-oxobutanoic acid + L-Glutamate (R01214, EC 2.6.1.42). Catalysed by branched-chain amino acid aminotransferase: LAB08_R08680, LAB08_R32680.
(6) New starting compound: 2-Oxobutanoate => (S)-2-Aceto-2-hydroxybutanoate. Pyruvate + 2-Oxobutanoate <=> (S)-2-Aceto-2-hydroxybutanoate + CO2 (R08648, EC 2.2.1.6). Catalysed by acetolactate synthase I/II/III large subunit: LAB08_R49230, LAB08_R51920, LAB08_R08800, LAB08_R21330; acetolactate synthase I/III small subunit: ilvN.
(7) (S)-2-Aceto-2-hydroxybutanoate <=> (R)-3-Hydroxy-3-methyl-2-oxopentanoate (R05069, EC 1.1.1.86). Catalysed by ketol-acid reductoisomerase: ilvC.
(8) (R)-3-Hydroxy-3-methyl-2-oxopentanoate <=> (R)-2,3-Dihydroxy-3-methylpentanoate. (R)-2,3-Dihydroxy-3-methylpentanoate + NADP+ <=> (R)-3-Hydroxy-3-methyl-2-oxopentanoate + NADPH + H+ (R05068, EC 1.1.1.86). Catalysed by ketol-acid reductoisomerase: ilvC.
(9) (R)-2,3-Dihydroxy-3-methylpentanoate => (S)-3-Methyl-2-oxopentanoic acid. (R)-2,3-Dihydroxy-3-methylpentanoate <=> (S)-3-Methyl-2-oxopentanoic acid + H2O (R05070, EC 4.2.1.9). Catalysed by dihydroxy-acid dehydratase: ilvD.
(10) (S)-3-Methyl-2-oxopentanoic acid => L-Isoleucine. L-Isoleucine + 2-Oxoglutarate <=> (S)-3-Methyl-2-oxopentanoic acid + L-Glutamate (R02199, EC 2.6.1.42). Catalysed by branched-chain amino acid aminotransferase: LAB08_R08680, LAB08_R32680.

Leucine biosynthesis, 2-oxoisovalerate => 2-oxoisocaproate (module M00432, complete in this genome):
(1) 3-Methyl-2-oxobutanoic acid + Acetyl-CoA => alpha-Isopropylmalate. alpha-Isopropylmalate + CoA <=> Acetyl-CoA + 3-Methyl-2-oxobutanoic acid + H2O (R01213, EC 2.3.3.13). Catalysed by 2-isopropylmalate synthase: leuA (LAB08_R09370).
(2) alpha-Isopropylmalate <=> (2R,3S)-3-Isopropylmalate. alpha-Isopropylmalate <=> 2-Isopropylmaleate + H2O (R03968, EC 4.2.1.33). Catalysed by 3-isopropylmalate/(R)-2-methylmalate dehydratase large subunit: leuC (LAB08_R17900); 3-isopropylmalate/(R)-2-methylmalate dehydratase small subunit: leuD (LAB08_R17910). Then: (2R,3S)-3-Isopropylmalate <=> 2-Isopropylmaleate + H2O (R04001, EC 4.2.1.33). Catalysed by 3-isopropylmalate/(R)-2-methylmalate dehydratase large subunit: leuC; 3-isopropylmalate/(R)-2-methylmalate dehydratase small subunit: leuD.
(3) (2R,3S)-3-Isopropylmalate => 4-Methyl-2-oxopentanoate. (2R,3S)-3-Isopropylmalate + NAD+ <=> (2S)-2-Isopropyl-3-oxosuccinate + NADH + H+ (R04426, EC 1.1.1.85). Catalysed by 3-isopropylmalate dehydrogenase: leuB (LAB08_R17930). Then: 4-Methyl-2-oxopentanoate + CO2 <=> (2S)-2-Isopropyl-3-oxosuccinate (R01652). Non-enzymatic.

Isoleucine biosynthesis, pyruvate => 2-oxobutanoate (module M00535, partly present):
(1) Pyruvate => (R)-2-Methylmalate. Reaction R07399. No gene is listed for this step.
(2) (R)-2-Methylmalate => 2-Methylmaleate. (R)-2-Methylmalate <=> 2-Methylmaleate + H2O (R03896, EC 4.2.1.35). Catalysed by 3-isopropylmalate/(R)-2-methylmalate dehydratase large subunit: leuC; 3-isopropylmalate/(R)-2-methylmalate dehydratase small subunit: leuD.
(3) 2-Methylmaleate => D-erythro-3-Methylmalate. 2-Methylmaleate + H2O <=> D-erythro-3-Methylmalate (R03898, EC 4.2.1.35). Catalysed by 3-isopropylmalate/(R)-2-methylmalate dehydratase large subunit: leuC; 3-isopropylmalate/(R)-2-methylmalate dehydratase small subunit: leuD.
(4) D-erythro-3-Methylmalate => 2-Oxobutanoate. 2-Oxobutanoate + CO2 + NADH + H+ <=> D-erythro-3-Methylmalate + NAD+ (R00994, EC 1.1.1.85). Catalysed by 3-isopropylmalate dehydrogenase: leuB.

Further reactions:
  L-Threonine => 2-Oxobutanoate. L-Threonine <=> 2-Oxobutanoate + Ammonia (R00996, EC 4.3.1.19). Catalysed by threonine dehydratase: ilvA (LAB08_R57680), LAB08_R35260; L-serine/L-threonine ammonia-lyase: LAB08_R38160.
  3-Methyl-2-oxobutanoic acid <=> L-Valine. L-Valine + Pyruvate <=> 3-Methyl-2-oxobutanoic acid + L-Alanine (R01215, EC 2.6.1.66). Catalysed by alanine-synthesizing transaminase: LAB08_R43320.
  3-Methyl-2-oxobutanoic acid => L-Valine. L-Valine + H2O + NAD+ <=> 3-Methyl-2-oxobutanoic acid + Ammonia + NADH + H+ (R01434, EC 1.4.1.9). Catalysed by leucine dehydrogenase: LAB08_R08320.
  (S)-3-Methyl-2-oxopentanoic acid => L-Isoleucine. L-Isoleucine + NAD+ + H2O <=> (S)-3-Methyl-2-oxopentanoic acid + Ammonia + NADH + H+ (R02196, EC 1.4.1.9). Catalysed by leucine dehydrogenase: LAB08_R08320.
  L-Leucine <=> 4-Methyl-2-oxopentanoate. L-Leucine + H2O + NAD+ <=> 4-Methyl-2-oxopentanoate + Ammonia + NADH + H+ (R01088, EC 1.4.1.9). Catalysed by leucine dehydrogenase: LAB08_R08320.
  L-Leucine <=> 4-Methyl-2-oxopentanoate. L-Leucine + 2-Oxoglutarate <=> 4-Methyl-2-oxopentanoate + L-Glutamate (R01090, EC 2.6.1.42). Catalysed by branched-chain amino acid aminotransferase: LAB08_R08680, LAB08_R32680.

Modules complete in this genome:
  Valine/isoleucine biosynthesis, pyruvate => valine / 2-oxobutanoate => isoleucine (M00019)
  Isoleucine biosynthesis, threonine => 2-oxobutanoate => isoleucine (M00570)
  Leucine biosynthesis, 2-oxoisovalerate => 2-oxoisocaproate (M00432)
